Organism: Oecophyllibacter saccharovorans. Proteins placed by automatic annotation (unreviewed entries).

Sub-pathway: protoheme from protoporphyrin-IX
Step 1 of 1: protoporphyrin ferrochelatase (EC 4.98.1.1); coproporphyrin ferrochelatase (EC 4.99.1.9). Genes: hemH (E3202_04045, A0A506URU4)
  heme b + 2 H(+) = protoporphyrin IX + Fe(2+) [RHEA:22584]
  Fe-coproporphyrin III + 2 H(+) = coproporphyrin III + Fe(2+) [RHEA:49572]

Pathway: protoheme biosynthesis (porphyrin-containing compound metabolism) in Oecophyllibacter saccharovorans.
